External stimuli response > pathogen > effector-triggered immunity (ETI) network > immunity suppressor protein (SOBER/TIPSY)
Tarenaya hassleriana, MapMan bin assignment (PLAZA 5.0)

Identifier: 26.9.2.6
Parent bin: External stimuli response > pathogen > effector-triggered immunity (ETI) network

Genes assigned to this bin (1):
- THA.LOC104812987
